L-homocysteine biosynthesis in Bordetella genomosp. 11

Class: Amino-acid biosynthesis. Proteins placed by automatic annotation (unreviewed entries).

Sub-pathway: L-homocysteine from S-adenosyl-L-homocysteine
Step 1 of 1: adenosylhomocysteinase (EC 3.13.2.1). Genes: ahcY (CAL28_27800, A0A261UM14)
  S-adenosyl-L-homocysteine + H2O = L-homocysteine + adenosine [RHEA:21708]
